MapMan bin: Solute transport > carrier-mediated transport > MFS superfamily > sugar transporter (SUT/SUC)
Species: Lolium perenne
Database: MapMan bin assignment (PLAZA 5.0)
Identifier: 24.2.2.4
Parent bin: Solute transport > carrier-mediated transport > MFS superfamily

Genes assigned to this bin (8):
V3.Lp_chr4_0G25504, V3.Lp_chr1_0G6982, V3.Lp_chr6_0G20722, V3.Lp_chr1_0G19946, V3.Lp_chr4_0G20326, V3.Lp_chr1_0G9680, V3.Lp_chr5_0G770, V3.Lp_chr4_0G25488
